Pathway: Aminoacyl-tRNA biosynthesis - Huiozyma naganishii
KEGG pathway kng00970
Organism: Huiozyma naganishii (Eukaryotes > Fungi > Ascomycetes > Saccharomycetes)
Genes are placed on KEGG's reference pathway by orthology. The organism may not use every step.
Class: Genetic Information Processing > Translation

## Reactions
* L-Tyrosine => L-Tyrosyl-tRNA(Tyr). ATP + L-Tyrosine + tRNA(Tyr) <=> AMP + Diphosphate + L-Tyrosyl-tRNA(Tyr) (R02918, EC 6.1.1.1). Catalysed by tyrosyl-tRNA synthetase: KNAG0A01770 (KNAG_0A01770), KNAG0B05090 (KNAG_0B05090).
* L-Alanine => L-Alanyl-tRNA. ATP + L-Alanine + tRNA(Ala) <=> AMP + Diphosphate + L-Alanyl-tRNA (R03038, EC 6.1.1.7). Catalysed by alanyl-tRNA synthetase: KNAG0E00470 (KNAG_0E00470).
* L-Arginine => L-Arginyl-tRNA(Arg). ATP + L-Arginine + tRNA(Arg) <=> AMP + Diphosphate + L-Arginyl-tRNA(Arg) (R03646, EC 6.1.1.19). Catalysed by arginyl-tRNA synthetase: KNAG0B04380 (KNAG_0B04380), KNAG0C05260 (KNAG_0C05260).
* L-Asparagine => L-Asparaginyl-tRNA(Asn). ATP + L-Asparagine + tRNA(Asn) <=> AMP + Diphosphate + L-Asparaginyl-tRNA(Asn) (R03648, EC 6.1.1.22). Catalysed by asparaginyl-tRNA synthetase: KNAG0I00470 (KNAG_0I00470), KNAG0I01550 (KNAG_0I01550).
* L-Asparaginyl-tRNA(Asn) => L-Aspartyl-tRNA(Asn). L-Asparaginyl-tRNA(Asn) + L-Glutamate + Orthophosphate + ADP <=> L-Aspartyl-tRNA(Asn) + L-Glutamine + ATP + H2O (R04212, EC 6.3.5.6). Catalysed by aspartyl-tRNA(Asn)/glutamyl-tRNA(Gln) amidotransferase subunit A: KNAG0E01490 (KNAG_0E01490); aspartyl-tRNA(Asn)/glutamyl-tRNA(Gln) amidotransferase subunit B: KNAG0B02290 (KNAG_0B02290).
* L-Cysteine => L-Cysteinyl-tRNA(Cys). ATP + L-Cysteine + tRNA(Cys) <=> AMP + Diphosphate + L-Cysteinyl-tRNA(Cys) (R03650, EC 6.1.1.16). Catalysed by cysteinyl-tRNA synthetase: KNAG0F00680 (KNAG_0F00680).
* L-Glutamine => Glutaminyl-tRNA. ATP + L-Glutamine + tRNA(Gln) <=> AMP + Diphosphate + Glutaminyl-tRNA (R03652, EC 6.1.1.18). Catalysed by glutaminyl-tRNA synthetase: KNAG0M01100 (KNAG_0M01100).
* Glutaminyl-tRNA => L-Glutamyl-tRNA(Gln). Glutaminyl-tRNA + L-Glutamate + Orthophosphate + ADP <=> L-Glutamyl-tRNA(Gln) + L-Glutamine + ATP + H2O (R03905, EC 6.3.5.7). Catalysed by aspartyl-tRNA(Asn)/glutamyl-tRNA(Gln) amidotransferase subunit A: KNAG0E01490; aspartyl-tRNA(Asn)/glutamyl-tRNA(Gln) amidotransferase subunit B: KNAG0B02290; glutamyl-tRNA(Gln) amidotransferase subunit F: KNAG0B01020 (KNAG_0B01020).
* Glycine => Glycyl-tRNA(Gly). ATP + Glycine + tRNA(Gly) <=> AMP + Diphosphate + Glycyl-tRNA(Gly) (R03654, EC 6.1.1.14). Catalysed by glycyl-tRNA synthetase: KNAG0B01380 (KNAG_0B01380).
* L-Histidine => L-Histidyl-tRNA(His). ATP + L-Histidine + tRNA(His) <=> AMP + Diphosphate + L-Histidyl-tRNA(His) (R03655, EC 6.1.1.21). Catalysed by histidyl-tRNA synthetase: KNAG0B02120 (KNAG_0B02120).
* L-Isoleucine => L-Isoleucyl-tRNA(Ile). ATP + L-Isoleucine + tRNA(Ile) <=> AMP + Diphosphate + L-Isoleucyl-tRNA(Ile) (R03656, EC 6.1.1.5). Catalysed by isoleucyl-tRNA synthetase: KNAG0A02240 (KNAG_0A02240), KNAG0B02320 (KNAG_0B02320).
* L-Leucine => L-Leucyl-tRNA. ATP + L-Leucine + tRNA(Leu) <=> AMP + Diphosphate + L-Leucyl-tRNA (R03657, EC 6.1.1.4). Catalysed by leucyl-tRNA synthetase: KNAG0B06000 (KNAG_0B06000), KNAG0G02590 (KNAG_0G02590).
* L-Lysine => L-Lysyl-tRNA. ATP + L-Lysine + tRNA(Lys) <=> AMP + Diphosphate + L-Lysyl-tRNA (R03658, EC 6.1.1.6). Catalysed by lysyl-tRNA synthetase, class II: KNAG0H01210 (KNAG_0H01210), KNAG0M01970 (KNAG_0M01970).
* L-Methionine => L-Methionyl-tRNA. ATP + L-Methionine + tRNA(Met) <=> AMP + Diphosphate + L-Methionyl-tRNA (R03659, EC 6.1.1.10). Catalysed by methionyl-tRNA synthetase: KNAG0D02770 (KNAG_0D02770), KNAG0E03660 (KNAG_0E03660).
* L-Methionyl-tRNA + 10-Formyltetrahydrofolate <=> Tetrahydrofolate + N-Formylmethionyl-tRNA (R03940, EC 2.1.2.9). Catalysed by methionyl-tRNA formyltransferase: KNAG0C02940 (KNAG_0C02940).
* L-Phenylalanine => L-Phenylalanyl-tRNA(Phe). ATP + L-Phenylalanine + tRNA(Phe) <=> AMP + Diphosphate + L-Phenylalanyl-tRNA(Phe) (R03660, EC 6.1.1.20). Catalysed by phenylalanyl-tRNA synthetase alpha chain: KNAG0E03350 (KNAG_0E03350), KNAG0H00830 (KNAG_0H00830); phenylalanyl-tRNA synthetase beta chain: KNAG0E03190 (KNAG_0E03190).
* L-Proline => L-Prolyl-tRNA(Pro). ATP + L-Proline + tRNA(Pro) <=> AMP + Diphosphate + L-Prolyl-tRNA(Pro) (R03661, EC 6.1.1.15). Catalysed by prolyl-tRNA synthetase: KNAG0I01540 (KNAG_0I01540), KNAG0J01320 (KNAG_0J01320).
* L-Serine => L-Seryl-tRNA(Ser). ATP + L-Serine + tRNA(Ser) <=> AMP + Diphosphate + L-Seryl-tRNA(Ser) (R03662, EC 6.1.1.11). Catalysed by seryl-tRNA synthetase: KNAG0B03300 (KNAG_0B03300), KNAG0H01350 (KNAG_0H01350).
* L-Threonine => L-Threonyl-tRNA(Thr). ATP + L-Threonine + tRNA(Thr) <=> AMP + Diphosphate + L-Threonyl-tRNA(Thr) (R03663, EC 6.1.1.3). Catalysed by threonyl-tRNA synthetase: KNAG0C04150 (KNAG_0C04150), KNAG0E03820 (KNAG_0E03820).
* L-Tryptophan => L-Tryptophanyl-tRNA(Trp). ATP + L-Tryptophan + tRNA(Trp) <=> AMP + Diphosphate + L-Tryptophanyl-tRNA(Trp) (R03664, EC 6.1.1.2). Catalysed by tryptophanyl-tRNA synthetase: KNAG0C06250 (KNAG_0C06250), KNAG0K00710 (KNAG_0K00710).
* L-Valine => L-Valyl-tRNA(Val). ATP + L-Valine + tRNA(Val) <=> AMP + Diphosphate + L-Valyl-tRNA(Val) (R03665, EC 6.1.1.9). Catalysed by valyl-tRNA synthetase: KNAG0A07620 (KNAG_0A07620), KNAG0B01110 (KNAG_0B01110).
* L-Aspartate => L-Aspartyl-tRNA(Asp). tRNA(Asp) + L-Aspartate + ATP <=> L-Aspartyl-tRNA(Asp) + Diphosphate + AMP (R05577, EC 6.1.1.12). Catalysed by aspartyl-tRNA synthetase: KNAG0A01720 (KNAG_0A01720); aspartyl-tRNA synthetase: KNAG0I02980 (KNAG_0I02980).
* L-Glutamate => L-Glutamyl-tRNA(Glu). tRNA(Glu) + L-Glutamate + ATP <=> L-Glutamyl-tRNA(Glu) + Diphosphate + AMP (R05578, EC 6.1.1.17). Catalysed by glutamyl-tRNA synthetase: KNAG0I00220 (KNAG_0I00220), KNAG0L00620 (KNAG_0L00620).
* L-Serine => L-Seryl-tRNA(Sec). ATP + L-Serine + tRNA(Sec) <=> AMP + Diphosphate + L-Seryl-tRNA(Sec) (R08218, EC 6.1.1.11). Catalysed by seryl-tRNA synthetase: KNAG0B03300, KNAG0H01350.
